Aminoacyl-tRNA biosynthesis - Candidatus Njordibacter sp. Uisw_002
KEGG pathway njo00970
Organism: Candidatus Njordibacter sp. Uisw_002 (Prokaryotes > Bacteria > other Gammaproteobacteria > Njordibacter)
The steps and any description are KEGG's general ones. This genome's genes are matched to them by orthology.
Only part of this genome's gene assignments is listed here.
Class: Genetic Information Processing > Translation

Reactions:
- L-Tyrosine => L-Tyrosyl-tRNA(Tyr). ATP + L-Tyrosine + tRNA(Tyr) <=> AMP + Diphosphate + L-Tyrosyl-tRNA(Tyr) (R02918, EC 6.1.1.1). Catalysed by tyrosyl-tRNA synthetase: tyrS (ABXT42_01500).
- L-Alanine => L-Alanyl-tRNA. ATP + L-Alanine + tRNA(Ala) <=> AMP + Diphosphate + L-Alanyl-tRNA (R03038, EC 6.1.1.7). Catalysed by alanyl-tRNA synthetase: alaS (ABXT42_01875).
- L-Arginine => L-Arginyl-tRNA(Arg). ATP + L-Arginine + tRNA(Arg) <=> AMP + Diphosphate + L-Arginyl-tRNA(Arg) (R03646, EC 6.1.1.19). Catalysed by arginyl-tRNA synthetase: argS (ABXT42_01065).
- L-Asparaginyl-tRNA(Asn) => L-Aspartyl-tRNA(Asn). L-Asparaginyl-tRNA(Asn) + L-Glutamate + Orthophosphate + ADP <=> L-Aspartyl-tRNA(Asn) + L-Glutamine + ATP + H2O (R04212, EC 6.3.5.6). Catalysed by aspartyl-tRNA(Asn)/glutamyl-tRNA(Gln) amidotransferase subunit A: gatA (ABXT42_02615), ABXT42_09245; aspartyl-tRNA(Asn)/glutamyl-tRNA(Gln) amidotransferase subunit B: gatB (ABXT42_02610); aspartyl-tRNA(Asn)/glutamyl-tRNA(Gln) amidotransferase subunit C: gatC (ABXT42_02620).
- L-Cysteine => L-Cysteinyl-tRNA(Cys). ATP + L-Cysteine + tRNA(Cys) <=> AMP + Diphosphate + L-Cysteinyl-tRNA(Cys) (R03650, EC 6.1.1.16). Catalysed by cysteinyl-tRNA synthetase: cysS (ABXT42_06310).
- L-Glutamine => Glutaminyl-tRNA. ATP + L-Glutamine + tRNA(Gln) <=> AMP + Diphosphate + Glutaminyl-tRNA (R03652, EC 6.1.1.18). Catalysed by glutaminyl-tRNA synthetase: ABXT42_06315.
- Glutaminyl-tRNA => L-Glutamyl-tRNA(Gln). Glutaminyl-tRNA + L-Glutamate + Orthophosphate + ADP <=> L-Glutamyl-tRNA(Gln) + L-Glutamine + ATP + H2O (R03905, EC 6.3.5.7). Catalysed by aspartyl-tRNA(Asn)/glutamyl-tRNA(Gln) amidotransferase subunit A: gatA, ABXT42_09245; aspartyl-tRNA(Asn)/glutamyl-tRNA(Gln) amidotransferase subunit B: gatB; aspartyl-tRNA(Asn)/glutamyl-tRNA(Gln) amidotransferase subunit C: gatC.
- Glycine => Glycyl-tRNA(Gly). ATP + Glycine + tRNA(Gly) <=> AMP + Diphosphate + Glycyl-tRNA(Gly) (R03654, EC 6.1.1.14). Catalysed by glycyl-tRNA synthetase alpha chain: glyQ (ABXT42_00030); glycyl-tRNA synthetase beta chain: glyS (ABXT42_00025).
- L-Histidine => L-Histidyl-tRNA(His). ATP + L-Histidine + tRNA(His) <=> AMP + Diphosphate + L-Histidyl-tRNA(His) (R03655, EC 6.1.1.21). Catalysed by histidyl-tRNA synthetase: hisS (ABXT42_10115).
- L-Isoleucine => L-Isoleucyl-tRNA(Ile). ATP + L-Isoleucine + tRNA(Ile) <=> AMP + Diphosphate + L-Isoleucyl-tRNA(Ile) (R03656, EC 6.1.1.5). Catalysed by isoleucyl-tRNA synthetase: ileS (ABXT42_02015).
- L-Leucine => L-Leucyl-tRNA. ATP + L-Leucine + tRNA(Leu) <=> AMP + Diphosphate + L-Leucyl-tRNA (R03657, EC 6.1.1.4). Catalysed by leucyl-tRNA synthetase: leuS (ABXT42_08645).
- L-Lysine => L-Lysyl-tRNA. ATP + L-Lysine + tRNA(Lys) <=> AMP + Diphosphate + L-Lysyl-tRNA (R03658, EC 6.1.1.6). Catalysed by lysyl-tRNA synthetase, class II: lysS (ABXT42_09725).
- L-Methionyl-tRNA + 10-Formyltetrahydrofolate <=> Tetrahydrofolate + N-Formylmethionyl-tRNA (R03940, EC 2.1.2.9). Catalysed by methionyl-tRNA formyltransferase: fmt (ABXT42_00060).
- L-Phenylalanine => L-Phenylalanyl-tRNA(Phe). ATP + L-Phenylalanine + tRNA(Phe) <=> AMP + Diphosphate + L-Phenylalanyl-tRNA(Phe) (R03660, EC 6.1.1.20). Catalysed by phenylalanyl-tRNA synthetase alpha chain: pheS (ABXT42_03650); phenylalanyl-tRNA synthetase beta chain: pheT (ABXT42_03655).
- L-Proline => L-Prolyl-tRNA(Pro). ATP + L-Proline + tRNA(Pro) <=> AMP + Diphosphate + L-Prolyl-tRNA(Pro) (R03661, EC 6.1.1.15). Catalysed by prolyl-tRNA synthetase: ABXT42_04840.
- L-Serine => L-Seryl-tRNA(Ser). ATP + L-Serine + tRNA(Ser) <=> AMP + Diphosphate + L-Seryl-tRNA(Ser) (R03662, EC 6.1.1.11). Catalysed by seryl-tRNA synthetase: serS (ABXT42_06015).
- L-Threonine => L-Threonyl-tRNA(Thr). ATP + L-Threonine + tRNA(Thr) <=> AMP + Diphosphate + L-Threonyl-tRNA(Thr) (R03663, EC 6.1.1.3). Catalysed by threonyl-tRNA synthetase: thrS (ABXT42_03630).
- L-Tryptophan => L-Tryptophanyl-tRNA(Trp). ATP + L-Tryptophan + tRNA(Trp) <=> AMP + Diphosphate + L-Tryptophanyl-tRNA(Trp) (R03664, EC 6.1.1.2). Catalysed by tryptophanyl-tRNA synthetase: trpS (ABXT42_05350).
- L-Valine => L-Valyl-tRNA(Val). ATP + L-Valine + tRNA(Val) <=> AMP + Diphosphate + L-Valyl-tRNA(Val) (R03665, EC 6.1.1.9). Catalysed by valyl-tRNA synthetase: ABXT42_01630.
- L-Aspartate => L-Aspartyl-tRNA(Asp). tRNA(Asp) + L-Aspartate + ATP <=> L-Aspartyl-tRNA(Asp) + Diphosphate + AMP (R05577, EC 6.1.1.12). Catalysed by aspartyl-tRNA synthetase: aspS (ABXT42_04850).
- L-Glutamate => L-Glutamyl-tRNA(Glu). tRNA(Glu) + L-Glutamate + ATP <=> L-Glutamyl-tRNA(Glu) + Diphosphate + AMP (R05578, EC 6.1.1.17). Catalysed by glutamyl-tRNA synthetase: gltX (ABXT42_07700).
- L-Serine => L-Seryl-tRNA(Sec). ATP + L-Serine + tRNA(Sec) <=> AMP + Diphosphate + L-Seryl-tRNA(Sec) (R08218, EC 6.1.1.11). Catalysed by seryl-tRNA synthetase: serS.

Other genes on the map:
- ABXT42_02850: tRNA-Cys [K14222]
